Metabolic network rhea_CHLAA of Chloroflexus aurantiacus (strain ATCC 29366 / DSM 635 / J-10-fl): one group of reactions.

- glutamate--cysteine ligase: ADP + gamma-L-glutamyl-L-cysteine + H(+) + phosphate <=> ATP + L-cysteine + L-glutamate [generic compartment 1]. Genes: Caur_3581
- pantoate--beta-alanine ligase (AMP-forming): diphosphate + AMP + H(+) + (R)-pantothenate <=> ATP + beta-alanine + (R)-pantoate [generic compartment 1]. Genes: Caur_2207
- UDP-N-acetylmuramate--L-alanine ligase: L-alanine + UDP-N-acetyl-alpha-D-muramate + ATP <=> ADP + H(+) + UDP-N-acetyl-alpha-D-muramoyl-L-alanine + phosphate [generic compartment 1]. Genes: Caur_0753
- asparaginyl-tRNA synthase (glutamine-hydrolyzing): L-aspartyl-tRNA(Asn) + ATP + L-glutamine + H2O <=> ADP + L-glutamate + L-Asparaginyl-tRNA(Asn) + phosphate [generic compartment 1]. Genes: Caur_1426
- glutaminyl-tRNA synthase (glutamine-hydrolyzing): L-glutamyl-tRNA(Gln) + ATP + L-glutamine + H2O <=> ADP + L-glutamate + L-Glutaminyl-tRNA(Gln) + phosphate [generic compartment 1]. Genes: Caur_1712 or Caur_1426
- CTP synthase (glutamine hydrolyzing): UTP + ATP + NH4(+) <=> CTP + ADP + 2 H(+) + phosphate [generic compartment 1]. Genes: Caur_1122
- CTP synthase (glutamine hydrolyzing): UTP + ATP + L-glutamine + H2O <=> CTP + ADP + 2 H(+) + L-glutamate + phosphate [generic compartment 1]. Genes: Caur_1122
- formate--tetrahydrofolate ligase: (6S)-5,6,7,8-tetrahydrofolate + ATP + formate <=> ADP + (6R)-10-formyltetrahydrofolate + phosphate [generic compartment 1]. Genes: Caur_2634
- phosphoribosylaminoimidazolesuccinocarboxamide synthase: (2S)-2-[5-amino-1-(5-phospho-beta-D-ribosyl)imidazole-4-carboxamido]succinate + ADP + 2 H(+) + phosphate <=> L-aspartate + ATP + 5-amino-1-(5-phospho-D-ribosyl)imidazole-4-carboxylate [generic compartment 1]. Genes: Caur_1261

Group: Ligases: forming carbon-nitrogen bonds (EC 6.3)
